# beta-Lactam resistance - Macrococcus equipercicus
KEGG pathway mequ01501
Organism: Macrococcus equipercicus (Prokaryotes > Bacteria > Bacilli > Macrococcus)
The steps and any description are KEGG's general ones. This genome's genes are matched to them by orthology.
Only part of this genome's gene assignments is listed here.
Class: Human Diseases > Drug resistance: antimicrobial

[Interactions and regulation (reference wiring, genes placed by orthology)]
KFV11_00270 [mecI] represses expression of mecB and bla.
bla inhibits beta-Lactam antibiotics.
beta-Lactam antibiotics inhibits KFV11_06045 [mrcA] and KFV11_00630 [abcA].
beta-Lactam antibiotics indirectly activates KFV11_02300 [oppA] group (KFV11_02300 [oppA], KFV11_03565 [oppA], KFV11_03545 [oppB], KFV11_03550 [oppC], KFV11_03555 [oppD], KFV11_03560 [oppF]).

[Genes]
mecB (KFV11_00280): PBP2a family beta-lactam-resistant peptidoglycan transpeptidase MecB [K02545; EC 3.4.16.4]
KFV11_00270: BlaI/MecI/CopY family transcriptional regulator [K02546]
KFV11_06045: transglycosylase domain-containing protein [K05366; EC 2.4.99.28, 3.4.16.4]
KFV11_03560: ABC transporter ATP-binding protein [K10823]
KFV11_02300: peptide ABC transporter substrate-binding protein [K15580]
KFV11_03565: peptide ABC transporter substrate-binding protein [K15580]
KFV11_03545: ABC transporter permease [K15581]
KFV11_03550: ABC transporter permease [K15582]
KFV11_03555: ABC transporter ATP-binding protein [K15583]
KFV11_00630: ABC transporter ATP-binding protein [K18104; EC 7.6.2.2]
bla (KFV11_00285): class A beta-lactamase [K18766; EC 3.5.2.6]

[Modules complete in this genome]
Methicillin resistance (M00625)
